Flavobacterium columnare F2R58

Carbohydrate-active enzymes of this genome, by CAZy family (locus or protein name [GenBank protein]).
Taxonomy ID: 996
Lineage: cellular organisms; Bacteria; Pseudomonadati; FCB group; Bacteroidota/Chlorobiota group; Bacteroidota; Flavobacteriia; Flavobacteriales; Flavobacteriaceae; Flavobacterium
Glycoside Hydrolases (GH) in 15 proteins; GlycosylTransferases (GT) in 50 proteins; Polysaccharide Lyases (PL) in 3 proteins; Carbohydrate Esterases (CE) in 4 proteins; Carbohydrate-Binding Modules (CBM) in 7 proteins

GH3
  HUE41_10600 [QOG90408.1]
GH5
  HUE41_07765 [QOG89915.1]
GH13
  HUE41_05430 [QOG91111.1]
GH19
  HUE41_02555 [QOG88992.1]
  HUE41_05485 [QOG89511.1]
GH23
  HUE41_01960 [QOG88881.1]
GH23+CBM50+CBM50+CBM50+CBM50
  HUE41_07315 [QOG89836.1]
GH25
  HUE41_03415 [QOG89130.1]
GH73
  HUE41_13075 [QOG90858.1]
GH73+CBM50
  HUE41_02645 [QOG89010.1]
GH104
  HUE41_00210 [QOG88562.1]
GH163
  HUE41_05135 [QOG89446.1]
GH166
  HUE41_04460 [QOG89320.1]
GH171
  HUE41_09890 [QOG91160.1]
GH191
  HUE41_12020 [QOG90672.1]
GT2
  HUE41_05145 [QOG89448.1]
  HUE41_00740 [QOG88655.1]
  HUE41_11895 [QOG90648.1]
  HUE41_06120 [QOG89620.1]
  HUE41_11990 [QOG90666.1]
  HUE41_01080 [QOG88719.1]
  HUE41_08950 [QOG90128.1]
  HUE41_04610 [QOG89349.1]
  HUE41_10665 [QOG90421.1]
  HUE41_11875 [QOG90644.1]
  HUE41_03470 [QOG89140.1]
  HUE41_03545 [QOG89154.1]
  HUE41_07750 [QOG89912.1]
  HUE41_00750 [QOG88657.1]
  HUE41_02835 [QOG89045.1]
  HUE41_02000 [QOG88889.1]
  HUE41_03465 [QOG89139.1]
  HUE41_03510 [QOG89147.1]
  HUE41_07965 [QOG89947.1]
  HUE41_11890 [QOG90647.1]
GT4
  HUE41_03460 [QOG89138.1]
  HUE41_13570 [QOG90954.1]
  HUE41_10605 (BshA) [QOG90409.1]
  HUE41_03475 [QOG89141.1]
  HUE41_03520 [QOG89149.1]
  HUE41_03450 [QOG89136.1]
  HUE41_03440 [QOG89134.1]
  HUE41_03600 [QOG89164.1]
  HUE41_00735 [QOG88654.1]
  HUE41_04470 (PelF) [QOG91106.1]
GT5
  HUE41_08905 (fragment) [QOG91149.1]
GT9
  HUE41_08005 [QOG89952.1]
GT19
  HUE41_05355 (LpxB) [QOG89488.1]
GT28
  HUE41_04965 (MurG) [QOG89416.1]
GT30
  HUE41_09645 [QOG90252.1]
GT51
  HUE41_08870 [QOG90113.1]
  HUE41_07160 (MtgA) [QOG89809.1]
  HUE41_07720 [QOG89906.1]
  HUE41_04230 (PbpC) [QOG89285.1]
GT119
  HUE41_05295 [QOG89476.1]
  HUE41_04970 [QOG89417.1]
GTnc
  HUE41_01300 [QOG88762.1]
  HUE41_07770 [QOG89916.1]
  HUE41_11880 [QOG90645.1]
  HUE41_03515 [QOG89148.1]
  HUE41_03615 [QOG89167.1]
  HUE41_00320 [QOG88580.1]
  HUE41_11065 [QOG90497.1]
  HUE41_08150 [QOG89980.1]
  HUE41_03530 [QOG89151.1]
PL8
  HUE41_07940 [QOG89942.1]
PL9
  HUE41_04430 [QOG89315.1]
PLnc
  HUE41_01700 (fragment) [QOG88835.1]
CE4
  HUE41_09575 [QOG90244.1]
  HUE41_04640 [QOG89354.1]
CE11
  HUE41_00525 [QOG88616.1]
CE14
  HUE41_13685 (Bshb1) [QOG90969.1]
CBM32
  HUE41_04100 [QOG89260.1]
  HUE41_08015 [QOG89954.1]
CBM50+CBM50+CBM50
  HUE41_02235 [QOG88934.1]
CBM50+CBM50+CBM50+CBM50
  HUE41_11820 [QOG90635.1]
  HUE41_11825 [QOG90636.1]